Lysine degradation - Daphnia carinata
KEGG pathway dcar00310
Organism: Daphnia carinata (Eukaryotes > Animals > other Arthropods > Crustaceans)
Genes are placed on KEGG's reference pathway by orthology. The organism may not use every step.
Only part of this genome's gene assignments is listed here.
Class: Metabolism > Amino acid metabolism

Reactions
* Enzyme N6-(dihydrolipoyl)lysine => Enzyme N6-(lipoyl)lysine. Enzyme N6-(dihydrolipoyl)lysine + NAD+ <=> Enzyme N6-(lipoyl)lysine + NADH + H+ (R07618, EC 1.8.1.4). Catalysed by dihydrolipoyl dehydrogenase: 130694912.
* 4-Trimethylammoniobutanal => 4-Trimethylammoniobutanoate. 4-Trimethylammoniobutanal + NAD+ + H2O <=> 4-Trimethylammoniobutanoate + NADH + H+ (R03283, EC 1.2.1.3, 1.2.1.47). Catalysed by aldehyde dehydrogenase family 9 member A1: 130703588.
